Prephenate biosynthesis in Photobacterium indicum

Class: Metabolic intermediate biosynthesis. Proteins placed by automatic annotation (unreviewed entries).

Sub-pathway: prephenate from chorismate
Step 1 of 1: chorismate mutase (EC 5.4.99.5); prephenate dehydrogenase (EC 1.3.1.12). Genes: tyrA (C9J47_26620, A0A2T3L100)
  chorismate = prephenate [RHEA:13897]
  prephenate + NAD(+) = 3-(4-hydroxyphenyl)pyruvate + CO2 + NADH [RHEA:13869]
Step 1 of 1: chorismate mutase (EC 5.4.99.5); prephenate dehydratase (EC 4.2.1.51). Genes: pheA (C9J47_26615, A0A2T3L0Z9)
  chorismate = prephenate [RHEA:13897]
  prephenate + H(+) = 3-phenylpyruvate + CO2 + H2O [RHEA:21648]
